Folate Metabolism in Vibrio ostreicida UCD KL16
Subsystem of EMBL GEMs Vibrio ostreicida UCD KL16, a genome-scale metabolic model of Vibrio ostreicida UCD KL16. It holds 9 reactions and 7 genes.
The model file names no subsystems; reactions are grouped by the subsystem or pathway that their identifiers have in BiGG, VMH, KEGG or MetaCyc, so a group may be only a fragment of its pathway.

1. Alkaline phosphatase  Dihydroneopterin, EC 3.1.3.1
   2-Amino-4-hydroxy-6-(erythro-1,2,3-trihydroxypropyl)dihydropteridine triphosphate + 3 H2O → Dihydroneopterin + 2 H+ + 3 Phosphate  (cytosol)
   Genes: WP_076587238.1

2. Glycolaldehyde dehydrogenase, EC 1.2.1.21
   Glycolaldehyde + H2O + NAD+ → Glycolate + 2 H+ + NADH  (cytosol)
   Genes: WP_076585742.1

3. Methylenetetrahydrofolate dehydrogenase (NADP), EC 1.5.1.5
   5,10-Methylenetetrahydrofolate + NADP+ ⇌ 5,10-Methenyltetrahydrofolate + NADPH  (cytosol)
   Genes: WP_076585374.1

4. Methenyltetrahydrofolate cyclohydrolase, EC 3.5.4.9
   H2O + 5,10-Methenyltetrahydrofolate ⇌ 10-Formyltetrahydrofolate + H+  (cytosol)
   Genes: WP_076585374.1

5. Formyltetrahydrofolate deformylase, EC 3.5.1.10
   10-Formyltetrahydrofolate + H2O → Formate + H+ + 5,6,7,8-Tetrahydrofolate  (cytosol)
   Genes: WP_076585261.1

6. Tetrahydrofolate aminomethyltransferase, EC 2.1.2.10
   H2O + 5,10-Methenyltetrahydrofolate → 5-Formyltetrahydrofolate + H+  (cytosol)
   Genes: WP_076586573.1

7. Aminomethyltransferase, EC 2.1.2.10
   5-Formyltetrahydrofolate + H+ → H2O + 5,10-Methenyltetrahydrofolate  (cytosol)
   Genes: WP_076589964.1

8. 5,10-methylenetetrahydrofolate reductase (NADH), EC 1.5.1.20
   2 H+ + 5,10-Methylenetetrahydrofolate + NADH → 5-Methyltetrahydrofolate + NAD+  (cytosol)
   Genes: WP_076588975.1

9. 5,10-methylenetetrahydrofolate reductase (NADH), EC 1.5.1.20
   H+ + 5,10-Methylenetetrahydrofolate + NADH → 5-Methyltetrahydrofolate + NAD+  (cytosol)
   Genes: WP_076588975.1

Genes: WP_076587238.1, WP_076589964.1, WP_076585261.1, WP_076585742.1, WP_076585374.1, WP_076588975.1, WP_076586573.1